L-phenylalanine degradation in Saccharomonospora amisosensis

Class: Amino-acid degradation. Proteins placed by automatic annotation (unreviewed entries).

Other members. Genes: FHU38_002721 (A0A7X5UQI9)
